L-lysine degradation via saccharopine pathway in Polysphondylium violaceum

Class: Amino-acid degradation. Proteins placed by automatic annotation (unreviewed entries).

Other members. Genes: CYY_007216 (A0A8J4PPI4), CYY_004997 (A0A8J4V792)
